Urate degradation in Catharus fuscescens

Class: Purine metabolism. Proteins placed by automatic annotation (unreviewed entries).

Sub-pathway: (S)-allantoin from urate
Step 1 of 3: factor independent urate hydroxylase (EC 1.7.3.3). Genes: Uox (CATFUS_R13524, A0A7L2CUB8)
  urate + O2 + H2O = 5-hydroxyisourate + H2O2 [RHEA:21368]
